A KEGG organism pathway
Organism: Polaromonas naphthalenivorans (Prokaryotes > Bacteria > Betaproteobacteria > Polaromonas)
The steps and any description are KEGG's general ones. This genome's genes are matched to them by orthology.

[Reaction sequence 1]
Step 1: Pyruvate + Thiamin diphosphate => 2-(alpha-Hydroxyethyl)thiamine diphosphate. Pyruvate + Thiamin diphosphate <=> 2-(alpha-Hydroxyethyl)thiamine diphosphate + CO2 (R00014, EC 1.2.4.1). Catalysed by pyruvate dehydrogenase E1 component: Pnap_1781, Pnap_4757.
Step 2: 2-(alpha-Hydroxyethyl)thiamine diphosphate + Enzyme N6-(lipoyl)lysine <=> [Dihydrolipoyllysine-residue acetyltransferase] S-acetyldihydrolipoyllysine + Thiamin diphosphate (R03270, EC 1.2.4.1). Catalysed by pyruvate dehydrogenase E1 component: Pnap_1781, Pnap_4757.
Step 3: [Dihydrolipoyllysine-residue acetyltransferase] S-acetyldihydrolipoyllysine => Acetyl-CoA + Enzyme N6-(dihydrolipoyl)lysine. Acetyl-CoA + Enzyme N6-(dihydrolipoyl)lysine <=> CoA + [Dihydrolipoyllysine-residue acetyltransferase] S-acetyldihydrolipoyllysine (R02569, EC 2.3.1.12). Catalysed by pyruvate dehydrogenase E2 component (dihydrolipoyllysine-residue acetyltransferase): Pnap_1782.
  Alternative to steps 1-3: Pyruvate => Acetyl-CoA. Pyruvate + CoA + NAD+ <=> Acetyl-CoA + CO2 + NADH + H+ (R00209, EC 1.2.1.104). Catalysed by pyruvate dehydrogenase E1 component: Pnap_1781, Pnap_4757; dihydrolipoyl dehydrogenase: Pnap_1784, Pnap_1858; pyruvate dehydrogenase E2 component (dihydrolipoyllysine-residue acetyltransferase): Pnap_1782.
Step 4: Enzyme N6-(dihydrolipoyl)lysine <=> Enzyme N6-(lipoyl)lysine. Enzyme N6-(dihydrolipoyl)lysine + NAD+ <=> Enzyme N6-(lipoyl)lysine + NADH + H+ (R07618, EC 1.8.1.4). Catalysed by dihydrolipoyl dehydrogenase: Pnap_1784, Pnap_1858.

[Reaction sequence 2]
Step 1: Octanoyl-[acp] => [Lipoyl-carrier protein E2]-N6-octanoyl-L-lysine. Octanoyl-[acp] + Lipoyl-carrier protein E2 <=> [Lipoyl-carrier protein E2]-N6-octanoyl-L-lysine + Acyl-carrier protein (R12427, EC 2.3.1.181). Catalysed by lipoyl(octanoyl) transferase: Pnap_0243.
Step 2: [Lipoyl-carrier protein E2]-N6-octanoyl-L-lysine => Enzyme N6-(dihydrolipoyl)lysine. [Lipoyl-carrier protein E2]-N6-octanoyl-L-lysine + [Fe-S] cluster scaffold protein carrying a [4Fe-4S]2+ cluster + 2 S-Adenosyl-L-methionine + 2 Reduced [2Fe-2S] ferredoxin + 8 H+ <=> Enzyme N6-(dihydrolipoyl)lysine + [Fe-S] cluster scaffold protein + 2 Hydrogen sulfide + 4 Fe2+ + 2 L-Methionine + 2 5'-Deoxyadenosine + 2 Oxidized [2Fe-2S] ferredoxin (R12423, EC 2.8.1.8). Catalysed by lipoyl synthase: Pnap_0242.
Step 3: From the substrate of step 1: Octanoyl-[acp] => [Glycine cleavage system H]-N6-octanoyl-L-lysine. Octanoyl-[acp] + Glycine cleavage system H <=> [Glycine cleavage system H]-N6-octanoyl-L-lysine + Acyl-carrier protein (R12428, EC 2.3.1.181). Catalysed by lipoyl(octanoyl) transferase: Pnap_0243.
Step 4: [Glycine cleavage system H]-N6-octanoyl-L-lysine => Dihydrolipoylprotein. [Glycine cleavage system H]-N6-octanoyl-L-lysine + [Fe-S] cluster scaffold protein carrying a [4Fe-4S]2+ cluster + 2 S-Adenosyl-L-methionine + 2 Reduced [2Fe-2S] ferredoxin + 8 H+ <=> Dihydrolipoylprotein + [Fe-S] cluster scaffold protein + 2 Hydrogen sulfide + 4 Fe2+ + 2 L-Methionine + 2 5'-Deoxyadenosine + 2 Oxidized [2Fe-2S] ferredoxin (R12424, EC 2.8.1.8). Catalysed by lipoyl synthase: Pnap_0242.

[Reaction sequence 3]
Step 1: Glycine + Lipoylprotein <=> [Protein]-S8-aminomethyldihydrolipoyllysine + CO2 (R03425, EC 1.4.4.2). Catalysed by glycine cleavage system P protein (glycine dehydrogenase): Pnap_2685.
Step 2: [Protein]-S8-aminomethyldihydrolipoyllysine + Tetrahydrofolate <=> Dihydrolipoylprotein + 5,10-Methylenetetrahydrofolate + Ammonia (R04125, EC 2.1.2.10). Catalysed by glycine cleavage system T protein (aminomethyltransferase): Pnap_2683.
Step 3: Dihydrolipoylprotein <=> Lipoylprotein. Dihydrolipoylprotein + NAD+ <=> Lipoylprotein + NADH + H+ (R03815, EC 1.8.1.4). Catalysed by dihydrolipoyl dehydrogenase: Pnap_1784, Pnap_1858.
Step 4: From the substrate of step 2: Glycine + Tetrahydrofolate => Ammonia + 5,10-Methylenetetrahydrofolate. Glycine + Tetrahydrofolate + NAD+ <=> 5,10-Methylenetetrahydrofolate + Ammonia + CO2 + NADH + H+ (R01221, EC 1.4.1.27). Catalysed by glycine cleavage system P protein (glycine dehydrogenase): Pnap_2685; dihydrolipoyl dehydrogenase: Pnap_1784, Pnap_1858; glycine cleavage system T protein (aminomethyltransferase): Pnap_2683; glycine cleavage system H protein: Pnap_2684.

[Further reactions]
  2-Oxoglutarate + Thiamin diphosphate => 3-Carboxy-1-hydroxypropyl-ThPP. 2-Oxoglutarate + Thiamin diphosphate <=> 3-Carboxy-1-hydroxypropyl-ThPP + CO2 (R00621, EC 1.2.4.2). Catalysed by 2-oxoglutarate dehydrogenase E1 component: Pnap_1856.
  3-Carboxy-1-hydroxypropyl-ThPP + Enzyme N6-(lipoyl)lysine <=> [Dihydrolipoyllysine-residue succinyltransferase] S-succinyldihydrolipoyllysine + Thiamin diphosphate (R03316, EC 1.2.4.2). Catalysed by 2-oxoglutarate dehydrogenase E1 component: Pnap_1856.
  [Dihydrolipoyllysine-residue succinyltransferase] S-glutaryldihydrolipoyllysine => Enzyme N6-(dihydrolipoyl)lysine + Glutaryl-CoA. Glutaryl-CoA + Enzyme N6-(dihydrolipoyl)lysine <=> CoA + [Dihydrolipoyllysine-residue succinyltransferase] S-glutaryldihydrolipoyllysine (R02571, EC 2.3.1.61). Catalysed by 2-oxoglutarate dehydrogenase E2 component (dihydrolipoamide succinyltransferase): Pnap_1857.
  [Dihydrolipoyllysine-residue succinyltransferase] S-succinyldihydrolipoyllysine => Succinyl-CoA + Enzyme N6-(dihydrolipoyl)lysine. Succinyl-CoA + Enzyme N6-(dihydrolipoyl)lysine <=> CoA + [Dihydrolipoyllysine-residue succinyltransferase] S-succinyldihydrolipoyllysine (R02570, EC 2.3.1.61). Catalysed by 2-oxoglutarate dehydrogenase E2 component (dihydrolipoamide succinyltransferase): Pnap_1857.

This pathway is Lipoic acid metabolism - Polaromonas naphthalenivorans.
KEGG pathway pna00785
Class: Metabolism > Metabolism of cofactors and vitamins

[Modules complete in this genome]
  Glycine cleavage system (M00621)
  Pyruvate oxidation, pyruvate => acetyl-CoA (M00307)
  Lipoic acid biosynthesis, plants and bacteria, octanoyl-ACP => dihydrolipoyl-E2/H (M00881)
